MapMan bin: Phytohormone action > signalling peptides > NCRP (non-cysteine-rich-peptide) category > CIF-peptide activity > TWS-precursor polypeptide (TWS1)
Species: Trifolium pratense
Database: MapMan bin assignment (PLAZA 5.0)
Identifier: 11.10.1.4.1
Parent bin: Phytohormone action > signalling peptides > NCRP (non-cysteine-rich-peptide) category > CIF-peptide activity

Genes assigned to this bin (2):
- TPR.G11815
- TPR.G3776
